Organism: Infirmifilum lucidum. Proteins placed by automatic annotation (unreviewed entries).

Sub-pathway: AMP from ADP
Step 1 of 1: adenylate kinase (EC 2.7.4.3). Genes: adk (IG193_06640, A0A7L9FF57), adk (IG193_07535, A0A7L9FFN3)
  AMP + ATP = 2 ADP [RHEA:12973]

Pathway: AMP biosynthesis via salvage pathway (purine metabolism) in Infirmifilum lucidum.
